RNA processing > pre-mRNA splicing > U1/U2/U4/U5-associated Sm accessory ribonucleoprotein complex > component Sm-D2
Lolium perenne, MapMan bin assignment (PLAZA 5.0)

Identifier: 16.2.2.3
Parent bin: RNA processing > pre-mRNA splicing > U1/U2/U4/U5-associated Sm accessory ribonucleoprotein complex

Genes assigned to this bin (2):
- V3.Lp_chr4_0G19900
- V3.Lp_chr3_0G25534
